Methylamine degradation in Celeribacter ethanolicus

Class: One-carbon metabolism. Proteins placed by automatic annotation (unreviewed entries).

Sub-pathway: formaldehyde from methylamine
Step 1 of 1: methylamine dehydrogenase (amicyanin) (EC 1.4.9.1). Genes: CEW89_12055 (A0A291GDV3)
  2 oxidized [amicyanin] + methylamine + H2O = 2 reduced [amicyanin] + formaldehyde + NH4(+) + 2 H(+) [RHEA:30207]

Not placed at a step:
Other members. Genes: CEW89_12065 (A0A291GDY0)
